A KEGG organism pathway
Organism: Lacibacter sediminis (Prokaryotes > Bacteria > Bacteroidota > Lacibacter)
Genes are placed on KEGG's reference pathway by orthology. The organism may not use every step.

Reaction sequence 1:
1. Oxaloacetate => Phosphoenolpyruvate. GTP + Oxaloacetate <=> GDP + Phosphoenolpyruvate + CO2 (R00431, EC 4.1.1.32). Catalysed by phosphoenolpyruvate carboxykinase (GTP): H4075_19180. Alternatively: ITP + Oxaloacetate <=> IDP + Phosphoenolpyruvate + CO2 (R00726, EC 4.1.1.32). Catalysed by phosphoenolpyruvate carboxykinase (GTP): H4075_19180. Alternatively: ATP + Oxaloacetate <=> ADP + Phosphoenolpyruvate + CO2 (R00341, EC 4.1.1.49). Catalysed by phosphoenolpyruvate carboxykinase (ATP): pckA (H4075_16355).
2. Phosphoenolpyruvate <=> 2-Phospho-D-glycerate. 2-Phospho-D-glycerate <=> Phosphoenolpyruvate + H2O (R00658, EC 4.2.1.11). Catalysed by enolase 1/2/3: eno (H4075_17800).
3. 2-Phospho-D-glycerate <=> 3-Phospho-D-glycerate (R01518, EC 5.4.2.12). Catalysed by 2,3-bisphosphoglycerate-independent phosphoglycerate mutase: H4075_17965.
4. 3-Phospho-D-glycerate <=> 3-Phospho-D-glyceroyl phosphate. ATP + 3-Phospho-D-glycerate <=> ADP + 3-Phospho-D-glyceroyl phosphate (R01512, EC 2.7.2.3). Catalysed by phosphoglycerate kinase: H4075_03765.
5. 3-Phospho-D-glyceroyl phosphate <=> D-Glyceraldehyde 3-phosphate. D-Glyceraldehyde 3-phosphate + Orthophosphate + NAD+ <=> 3-Phospho-D-glyceroyl phosphate + NADH + H+ (R01061, EC 1.2.1.12). Catalysed by glyceraldehyde 3-phosphate dehydrogenase (phosphorylating): gap (H4075_03755).
6. D-Glyceraldehyde 3-phosphate <=> Glycerone phosphate (R01015, EC 5.3.1.1). Catalysed by triosephosphate isomerase (TIM): H4075_10875.
7. Glycerone phosphate + D-Glyceraldehyde 3-phosphate <=> D-Fructose 1,6-bisphosphate. D-Fructose 1,6-bisphosphate <=> Glycerone phosphate + D-Glyceraldehyde 3-phosphate (R01068, EC 4.1.2.13). Catalysed by fructose-bisphosphate aldolase, class II: fbaA (H4075_11860).
8. D-Fructose 1,6-bisphosphate => D-Fructose 6-phosphate. D-Fructose 1,6-bisphosphate + H2O <=> D-Fructose 6-phosphate + Orthophosphate (R00762, EC 3.1.3.11). Catalysed by fructose-1,6-bisphosphatase I: fbp (H4075_12385).

Reaction sequence 2:
1. alpha-D-Glucose => alpha-D-Glucose 6-phosphate. ATP + alpha-D-Glucose <=> ADP + alpha-D-Glucose 6-phosphate (R01786, EC 2.7.1.2). Catalysed by glucokinase: H4075_10450.
2. alpha-D-Glucose 6-phosphate <=> D-Fructose 6-phosphate (R13199, EC 5.3.1.9). Catalysed by glucose-6-phosphate isomerase: pgi (H4075_14220).
3. D-Fructose 6-phosphate => D-Fructose 1,6-bisphosphate. ATP + D-Fructose 6-phosphate <=> ADP + D-Fructose 1,6-bisphosphate (R00756, EC 2.7.1.11). Catalysed by 6-phosphofructokinase 1: pfkA (H4075_09110); 6-phosphofructokinase 2: H4075_20335.
4. D-Fructose 1,6-bisphosphate <=> Glycerone phosphate + D-Glyceraldehyde 3-phosphate. Reaction R01068 (fbaA), as in step 7 of reaction sequence 1.
5. Glycerone phosphate <=> D-Glyceraldehyde 3-phosphate. Reaction R01015 (H4075_10875), as in step 6 of reaction sequence 1.
6. D-Glyceraldehyde 3-phosphate <=> 3-Phospho-D-glyceroyl phosphate. Reaction R01061 (gap), as in step 5 of reaction sequence 1.
7. 3-Phospho-D-glyceroyl phosphate <=> 3-Phospho-D-glycerate. Reaction R01512 (H4075_03765), as in step 4 of reaction sequence 1.
8. 3-Phospho-D-glycerate <=> 2-Phospho-D-glycerate. Reaction R01518 (H4075_17965), as in step 3 of reaction sequence 1.
9. 2-Phospho-D-glycerate <=> Phosphoenolpyruvate. Reaction R00658 (eno), as in step 2 of reaction sequence 1.
10. Phosphoenolpyruvate => Pyruvate. ATP + Pyruvate <=> ADP + Phosphoenolpyruvate (R00200, EC 2.7.1.40). Catalysed by pyruvate kinase: pyk (H4075_09105).

Reaction sequence 3:
1. Pyruvate + Thiamin diphosphate => 2-(alpha-Hydroxyethyl)thiamine diphosphate. Pyruvate + Thiamin diphosphate <=> 2-(alpha-Hydroxyethyl)thiamine diphosphate + CO2 (R00014, EC 1.2.4.1). Catalysed by pyruvate dehydrogenase E1 component subunit alpha: pdhA (H4075_08015); pyruvate dehydrogenase E1 component subunit beta: H4075_10970.
2. 2-(alpha-Hydroxyethyl)thiamine diphosphate + Enzyme N6-(lipoyl)lysine <=> [Dihydrolipoyllysine-residue acetyltransferase] S-acetyldihydrolipoyllysine + Thiamin diphosphate (R03270, EC 1.2.4.1). Catalysed by pyruvate dehydrogenase E1 component subunit alpha: pdhA; pyruvate dehydrogenase E1 component subunit beta: H4075_10970.
3. [Dihydrolipoyllysine-residue acetyltransferase] S-acetyldihydrolipoyllysine <=> Acetyl-CoA + Enzyme N6-(dihydrolipoyl)lysine. Acetyl-CoA + Enzyme N6-(dihydrolipoyl)lysine <=> CoA + [Dihydrolipoyllysine-residue acetyltransferase] S-acetyldihydrolipoyllysine (R02569, EC 2.3.1.12). Catalysed by pyruvate dehydrogenase E2 component (dihydrolipoyllysine-residue acetyltransferase): H4075_17080.
- Alternative to steps 1-3: Pyruvate => Acetyl-CoA. Pyruvate + CoA + NAD+ <=> Acetyl-CoA + CO2 + NADH + H+ (R00209, EC 1.2.1.104). Catalysed by pyruvate dehydrogenase E1 component subunit alpha: pdhA; pyruvate dehydrogenase E1 component subunit beta: H4075_10970; dihydrolipoyl dehydrogenase: lpdA (H4075_09645); pyruvate dehydrogenase E2 component (dihydrolipoyllysine-residue acetyltransferase): H4075_17080. Alternatively: 2 Reduced ferredoxin + Acetyl-CoA + CO2 + 2 H+ <=> 2 Oxidized ferredoxin + Pyruvate + CoA (R01196, EC 1.2.7.1, 1.2.7.11). Catalysed by 2-oxoglutarate/2-oxoacid ferredoxin oxidoreductase subunit alpha: H4075_17830; 2-oxoglutarate/2-oxoacid ferredoxin oxidoreductase subunit beta: H4075_20560; pyruvate-ferredoxin/flavodoxin oxidoreductase: nifJ (H4075_17010). Alternatively: Pyruvate + CoA + Oxidized flavodoxin <=> Acetyl-CoA + CO2 + Reduced flavodoxin (R10866, EC 1.2.8.1). Catalysed by pyruvate-ferredoxin/flavodoxin oxidoreductase: nifJ.
4. Enzyme N6-(dihydrolipoyl)lysine <=> Enzyme N6-(lipoyl)lysine. Enzyme N6-(dihydrolipoyl)lysine + NAD+ <=> Enzyme N6-(lipoyl)lysine + NADH + H+ (R07618, EC 1.8.1.4). Catalysed by dihydrolipoyl dehydrogenase: lpdA.

Further reactions:
- alpha-D-Glucose <=> beta-D-Glucose (R01602, EC 5.1.3.3). Catalysed by aldose 1-epimerase: H4075_11320.
- beta-D-Glucose => beta-D-Glucose 6-phosphate. ATP + beta-D-Glucose <=> ADP + beta-D-Glucose 6-phosphate (R01600, EC 2.7.1.2). Catalysed by glucokinase: H4075_10450.
- alpha-D-Glucose 6-phosphate <=> beta-D-Glucose 6-phosphate (R02739, EC 5.3.1.9). Catalysed by glucose-6-phosphate isomerase: pgi.
- alpha-D-Glucose 6-phosphate <=> beta-D-Fructose 6-phosphate (R02740, EC 5.3.1.9). Catalysed by glucose-6-phosphate isomerase: pgi.
- D-Glyceraldehyde 3-phosphate => 3-Phospho-D-glycerate. D-Glyceraldehyde 3-phosphate + NADP+ + H2O <=> 3-Phospho-D-glycerate + NADPH + H+ (R01058, EC 1.2.1.9). Catalysed by glyceraldehyde-3-phosphate dehydrogenase (NADP+): H4075_06915.
- Pyruvate <=> Phosphoenolpyruvate. ATP + Pyruvate + Orthophosphate <=> AMP + Phosphoenolpyruvate + Diphosphate (R00206, EC 2.7.9.1). Catalysed by pyruvate, orthophosphate dikinase: H4075_12510.
- Acetate => Acetyl-CoA. ATP + Acetate + CoA <=> AMP + Diphosphate + Acetyl-CoA (R00235, EC 6.2.1.1). Catalysed by acetyl-CoA synthetase: acs (H4075_17775).
- Acetaldehyde <=> Acetate. Acetaldehyde + NAD+ + H2O <=> Acetate + NADH + H+ (R00710, EC 1.2.1.3). Catalysed by aldehyde dehydrogenase (NAD+): H4075_01510.
- Ethanol <=> Acetaldehyde. Ethanol + NADP+ <=> Acetaldehyde + NADPH + H+ (R00746, EC 1.1.1.2). Catalysed by alcohol dehydrogenase (NADP+): H4075_08560.
- D-Glucose 1-phosphate => alpha-D-Glucose. D-Glucose 1-phosphate + H2O <=> alpha-D-Glucose + Orthophosphate (R00947, EC 3.1.3.10). Catalysed by glucose-1-phosphatase: H4075_19310.
- D-Glucose 1-phosphate <=> alpha-D-Glucose 6-phosphate (R00959, EC 5.4.2.2). Catalysed by phosphoglucomutase: H4075_15725.

The pathway described above: Glycolysis / Gluconeogenesis - Lacibacter sediminis
KEGG pathway lacs00010
Class: Metabolism > Carbohydrate metabolism

Glycolysis is the process of converting glucose into pyruvate and generating small amounts of ATP (energy) and NADH (reducing power). It is a central pathway that produces important precursor metabolites: six-carbon compounds of glucose-6P and fructose-6P and three-carbon compounds of glycerone-P, glyceraldehyde-3P, glycerate-3P, phosphoenolpyruvate, and pyruvate. Acetyl-CoA, another important precursor metabolite, is produced by oxidative decarboxylation of pyruvate. When the enzyme genes of this pathway are examined in completely sequenced genomes, the reaction steps of three-carbon compounds from glycerone-P to pyruvate form a conserved core module, which is found in almost all organisms and which sometimes contains operon structures in bacterial genomes. Gluconeogenesis is a synthesis pathway of glucose from noncarbohydrate precursors. It is essentially a reversal of glycolysis with minor variations of alternative paths.

Modules complete in this genome:
- Glycolysis, core module involving three-carbon compounds (M00002)
- Gluconeogenesis, oxaloacetate => fructose-6P (M00003)
- Glycolysis (Embden-Meyerhof pathway), glucose => pyruvate (M00001)
- Pyruvate oxidation, pyruvate => acetyl-CoA (M00307)
